Prkaa2
Organism: Mus musculus (translated from human by orthology)
Modification: phosphorylation
Evidence: text mining, prediction, high-throughput screens or automatic expansion of pathway diagrams; not curated as such by hand; the effect may be indirect
Protein name: 5'-AMP-activated protein kinase catalytic subunit alpha-2

Proteins and sites reported downstream:
1. Arid3a: Ser89 [PhosphoNetworks]
2. Camkk1: Ser74 [PhosphoNetworks]; Ser82 [PhosphoNetworks]
3. Cd274: Thr181 [REACH]; Ser195 [REACH]
4. Cdh5: Tyr658 [REACH; PMID 23306156]
5. Cdkn1b: Thr197 [Sparser; PMID 20629079, 22745748]
6. Cebpb: Thr188 [REACH; PMID 29563610]
7. Eef1d: Thr147 [PhosphoNetworks]; Ser162 [PhosphoNetworks]
8. Foxo3: Ser252 [REACH; PMID 34421352]
9. Irs1: Ser632 [REACH; PMID 22396207]; Ser635 [REACH; PMID 22396207]; Ser1097 [REACH; PMID 22396207]
10. Luzp1: Ser108 [PhosphoNetworks]; Ser233 [PhosphoNetworks]; Ser339 [PhosphoNetworks]; Ser575 [PhosphoNetworks]; Ser639 [PhosphoNetworks]; Ser746 [PhosphoNetworks]
11. Mdm2: Ser163 [PhosphoNetworks]; Ser258 [PhosphoNetworks]
12. Nfatc4: Ser289 [PhosphoNetworks]
13. Nol7: Ser26 [PhosphoNetworks]; Thr119 [PhosphoNetworks]
14. Prkaca: Ser11 [PhosphoNetworks]; Ser339 [PhosphoNetworks]
15. Rps6ka2: Ser106 [PhosphoNetworks]
16. Snupn: Ser75 [PhosphoNetworks]
17. Zyx: Thr344 [PhosphoNetworks]